XMP biosynthesis via de novo pathway in Anaerobacillus alkalilacustris

Class: Purine metabolism. Proteins placed by automatic annotation (unreviewed entries).

Sub-pathway: XMP from IMP
Step 1 of 1: IMP dehydrogenase (EC 1.1.1.205). Genes: guaB (BKP37_03685, A0A1S2LZD7)
  IMP + NAD(+) + H2O = XMP + NADH + H(+) [RHEA:11708]
